A KEGG organism pathway
Organism: Nitrosopumilus cobalaminigenes (Prokaryotes > Archaea > Nitrososphaerota > Nitrosopumilus)
Genes are placed on KEGG's reference pathway by orthology. The organism may not use every step.

Reaction sequence 1
(1) L-Aspartate => Iminoaspartate. L-Aspartate + NAD+ <=> Iminoaspartate + NADH + H+ (R07410, EC 1.4.1.21). Catalysed by aspartate dehydrogenase: C5F47_06775. Alternatively: L-Aspartate + NADP+ <=> Iminoaspartate + NADPH + H+ (R07407, EC 1.4.1.21). Catalysed by aspartate dehydrogenase: C5F47_06775.
(2) Iminoaspartate => Quinolinate. Quinolinate + 2 H2O + Orthophosphate <=> Iminoaspartate + Glycerone phosphate (R04292, EC 2.5.1.72). Catalysed by quinolinate synthase: C5F47_06770.
(3) Quinolinate => Nicotinate D-ribonucleotide. Nicotinate D-ribonucleotide + Diphosphate + CO2 <=> Quinolinate + 5-Phospho-alpha-D-ribose 1-diphosphate (R03348, EC 2.4.2.19). Catalysed by nicotinate-nucleotide pyrophosphorylase (carboxylating): nadC (C5F47_06760).
(4) Nicotinate D-ribonucleotide <=> Deamino-NAD+. ATP + Nicotinate D-ribonucleotide <=> Diphosphate + Deamino-NAD+ (R03005, EC 2.7.7.1). Catalysed by nicotinamide-nucleotide adenylyltransferase: C5F47_08935.
(5) Deamino-NAD+ => NAD+. ATP + Deamino-NAD+ + Ammonia <=> AMP + Diphosphate + NAD+ (R00189, EC 6.3.1.5). Catalysed by NAD+ synthase: C5F47_03700.

Further reactions
* Nicotinamide D-ribonucleotide <=> NAD+. ATP + Nicotinamide D-ribonucleotide <=> Diphosphate + NAD+ (R00137, EC 2.7.7.1). Catalysed by nicotinamide-nucleotide adenylyltransferase: C5F47_08935.
* NAD+ => NADP+. ATP + NAD+ <=> ADP + NADP+ (R00104, EC 2.7.1.23). Catalysed by NAD+ kinase: C5F47_04085, C5F47_02320.
* NAD+ => Nicotinamide. NAD+ + Histone N6-acetyl-L-lysine + H2O <=> Nicotinamide + Histone-L-lysine + O-Acetyl-ADP-ribose + H+ (R10633, EC 2.3.1.286). Catalysed by NAD-dependent protein deacetylase/lipoamidase: C5F47_09200.
* NAD+ => Nicotinamide. NAD+ + Protein N6-acetyl-L-lysine + H2O <=> Nicotinamide + Protein lysine + O-Acetyl-ADP-ribose + H+ (R10634, EC 2.3.1.286). Catalysed by NAD-dependent protein deacetylase/lipoamidase: C5F47_09200.

This pathway is Nicotinate and nicotinamide metabolism - Nitrosopumilus cobalaminigenes.
KEGG pathway ncl00760
Class: Metabolism > Metabolism of cofactors and vitamins
